Tetrahydrofolate interconversion in Rotaria magnacalcarata

Class: One-carbon metabolism. Proteins placed by automatic annotation (unreviewed entries).

Member: glycine hydroxymethyltransferase (EC 2.1.2.1). Genes: OVN521_LOCUS15428 (A0A816RE36), OVN521_LOCUS25328 (A0A819ZX92)
  (6R)-5,10-methylene-5,6,7,8-tetrahydrofolate + glycine + H2O = (6S)-5,6,7,8-tetrahydrofolate + L-serine [RHEA:15481]
Member: methylenetetrahydrofolate reductase (NADPH) (EC 1.5.1.53); methylenetetrahydrofolate reductase [NAD(P)H] (EC 1.5.1.20). Genes: OVN521_LOCUS18649 (A0A816RSA1), OVN521_LOCUS25363 (A0A817AEQ2), OVN521_LOCUS27546 (A0A820CIX6)
  (6S)-5-methyl-5,6,7,8-tetrahydrofolate + NADP(+) = (6R)-5,10-methylene-5,6,7,8-tetrahydrofolate + NADPH + H(+) [RHEA:19817]
Member: methenyltetrahydrofolate cyclohydrolase (EC 3.5.4.9); formate--tetrahydrofolate ligase (EC 6.3.4.3). Genes: OVN521_LOCUS4049 (A0A816QVZ8)
  (6R)-5,10-methenyltetrahydrofolate + H2O = (6R)-10-formyltetrahydrofolate + H(+) [RHEA:23700]
  (6S)-5,6,7,8-tetrahydrofolate + formate + ATP = (6R)-10-formyltetrahydrofolate + ADP + phosphate [RHEA:20221]
